A KEGG organism pathway
Organism: Thermococcus paralvinellae (Prokaryotes > Archaea > Methanobacteriota > Thermococcus)
Genes are placed on KEGG's reference pathway by orthology. The organism may not use every step.

Reactions
- sn-Glycero-3-phosphocholine => sn-Glycerol 3-phosphate + Choline. sn-Glycero-3-phosphocholine + H2O <=> Choline + sn-Glycerol 3-phosphate (R01030, EC 3.1.4.46). Catalysed by glycerophosphoryl diester phosphodiesterase: TES1_0306, TES1_0307.
- Glycerone phosphate => sn-Glycerol 1-phosphate. sn-Glycerol 1-phosphate + NAD+ <=> Glycerone phosphate + NADH + H+ (R05679, EC 1.1.1.261). Catalysed by glycerol-1-phosphate dehydrogenase [NAD(P)+]: TES1_1114.
- sn-Glycerol 1-phosphate => 3-(O-Geranylgeranyl)-sn-glycerol 1-phosphate. Geranylgeranyl diphosphate + sn-Glycerol 1-phosphate <=> Diphosphate + 3-(O-Geranylgeranyl)-sn-glycerol 1-phosphate (R04158, EC 2.5.1.41). Catalysed by phosphoglycerol geranylgeranyltransferase: TES1_1095.
- 3-(O-Geranylgeranyl)-sn-glycerol 1-phosphate => 2,3-Bis-(O-geranylgeranyl)-sn-glycerol 1-phosphate. Geranylgeranyl diphosphate + 3-(O-Geranylgeranyl)-sn-glycerol 1-phosphate <=> Diphosphate + 2,3-Bis-(O-geranylgeranyl)-sn-glycerol 1-phosphate (R04520, EC 2.5.1.42). Catalysed by geranylgeranylglycerol-phosphate geranylgeranyltransferase: TES1_1952.
- 2,3-Bis-(O-geranylgeranyl)-sn-glycerol 1-phosphate => CDP-2,3-bis-(O-geranylgeranyl)-sn-glycerol. CTP + 2,3-Bis-(O-geranylgeranyl)-sn-glycerol 1-phosphate <=> Diphosphate + CDP-2,3-bis-(O-geranylgeranyl)-sn-glycerol (R08966, EC 2.7.7.67). Catalysed by CDP-2,3-bis-(O-geranylgeranyl)-sn-glycerol synthase: TES1_1802.
- 2,3-Bis-(O-geranylgeranyl)-sn-glycerol 1-phosphate => 2,3-Bis-(O-phytanyl)-sn-glycerol 1-phosphate. 2,3-Bis-(O-phytanyl)-sn-glycerol 1-phosphate + 8 NAD+ <=> 2,3-Bis-(O-geranylgeranyl)-sn-glycerol 1-phosphate + 8 NADH + 8 H+ (R10325, EC 1.3.1.101). Catalysed by digeranylgeranylglycerophospholipid reductase: TES1_0613.
- 2,3-Bis-(O-geranylgeranyl)-sn-glycerol 1-phosphate => 2,3-Bis-(O-phytanyl)-sn-glycerol 1-phosphate. 2,3-Bis-(O-phytanyl)-sn-glycerol 1-phosphate + 8 NADP+ <=> 2,3-Bis-(O-geranylgeranyl)-sn-glycerol 1-phosphate + 8 NADPH + 8 H+ (R10326, EC 1.3.1.101). Catalysed by digeranylgeranylglycerophospholipid reductase: TES1_0613.
- 2,3-Bis-(O-geranylgeranyl)-sn-glycerol 1-phosphate => 2,3-Bis-(O-phytanyl)-sn-glycerol 1-phosphate. 2,3-Bis-(O-phytanyl)-sn-glycerol 1-phosphate + Acceptor <=> 2,3-Bis-(O-geranylgeranyl)-sn-glycerol 1-phosphate + Reduced acceptor (R10331, EC 1.3.7.11). Catalysed by digeranylgeranylglycerophospholipid reductase: TES1_0613.
- Glycerone phosphate => sn-Glycerol 1-phosphate. sn-Glycerol 1-phosphate + NADP+ <=> Glycerone phosphate + NADPH + H+ (R05680, EC 1.1.1.261). Catalysed by glycerol-1-phosphate dehydrogenase [NAD(P)+]: TES1_1114.
- sn-Glycerol 3-phosphate <=> Glycerone phosphate. sn-Glycerol 3-phosphate + FAD <=> Glycerone phosphate + FADH2 (R00848, EC 1.1.5.3). Catalysed by glycerol-3-phosphate dehydrogenase: TES1_0311.
- sn-Glycero-3-phosphoethanolamine => Ethanolamine + sn-Glycerol 3-phosphate. sn-Glycero-3-phosphoethanolamine + H2O <=> Ethanolamine + sn-Glycerol 3-phosphate (R01470, EC 3.1.4.46). Catalysed by glycerophosphoryl diester phosphodiesterase: TES1_0306, TES1_0307.

This pathway is Glycerophospholipid metabolism - Thermococcus paralvinellae.
KEGG pathway ths00564
Class: Metabolism > Lipid metabolism
